Organism: Candidatus Acidianus copahuensis. Proteins placed by automatic annotation (unreviewed entries).

Sub-pathway: cob(II)yrinate a,c-diamide from sirohydrochlorin (anaerobic route)
Step 1 of 10: sirohydrochlorin cobaltochelatase (EC 4.99.1.3). Genes: cbiX (CM19_09780, A0A031LMK1)
  Co-sirohydrochlorin + 2 H(+) = sirohydrochlorin + Co(2+) [RHEA:15893]
Step 6 of 10: cobalt-precorrin-5B (C(1))-methyltransferase (EC 2.1.1.195). Genes: cbiD (CM19_03615, A0A031LSB0)
  Co-precorrin-5B + S-adenosyl-L-methionine = Co-precorrin-6A + S-adenosyl-L-homocysteine [RHEA:26285]
Step 8 of 10: cobalt-precorrin-6B (C(15))-methyltransferase [decarboxylating] (EC 2.1.1.196). Genes: cbiT (CM19_03610, A0A031LSH3)
  Co-precorrin-6B + S-adenosyl-L-methionine = Co-precorrin-7 + S-adenosyl-L-homocysteine + CO2 [RHEA:36067]
Step 10 of 10: cobyrinate a,c-diamide synthase (glutamine-hydrolyzing) (EC 6.3.5.11). Genes: cbiA (CM19_09750, A0A031LLT6)
  cob(II)yrinate + 2 L-glutamine + 2 ATP + 2 H2O = cob(II)yrinate a,c diamide + 2 L-glutamate + 2 ADP + 2 phosphate + 2 H(+) [RHEA:26289]

Sub-pathway: adenosylcobalamin from cob(II)yrinate a,c-diamide
Step 7 of 7: adenosylcobinamide-GDP ribazoletransferase (EC 2.7.8.26). Genes: cobS (CM19_03265, A0A031LTM7)
  alpha-ribazole 5'-phosphate + adenosylcob(III)inamide-GDP = adenosylcob(III)alamin 5'-phosphate + GMP + H(+) [RHEA:23560]
  alpha-ribazole + adenosylcob(III)inamide-GDP = adenosylcob(III)alamin + GMP + H(+) [RHEA:16049]

Not placed at a step:
Other members. Genes: CM19_03620 (A0A031LQQ1), CM19_03590 (A0A031LSA4), cobD (CM19_03270, A0A031LSX4), CM19_03605 (A0A031LT85), CM19_03600 (A0A031LU97), CM19_03625 (A0A031LUA0), cobQ (CM19_03260, A0A031LUN7)

Pathway: adenosylcobalamin biosynthesis (cofactor biosynthesis) in Candidatus Acidianus copahuensis.
